Mc4r
Organism: Rattus norvegicus (translated from human by orthology)
Identifier: P70596
Protein name: Melanocortin receptor 4

Regulation collected from pathway and interaction resources:
1. F6PTD9 activates Mc4r [BioGRID, CellChatDB, CellPhoneDB, CellTalkDB, EMBRACE, Fantom5, Guide2Pharma, HINT, HPRD, Ramilowski2015, SIGNOR, STRING, connectomeDB2020, iTALK, scConnect; PMID 10493100, 11101306, 12165561, 8884876, 9058374, 11024027, 20371771, 20694162]
2. A6IYQ5 inhibits (majority of sources) or activates Mc4r [BioGRID, CellPhoneDB, CellTalkDB, EMBRACE, Fantom5, Guide2Pharma, HINT, HPMR, HPRD, Ramilowski2015, SIGNOR, STRING, Wang, connectomeDB2020, iTALK, scConnect; PMID 10318826, 11747427, 12815165, 9299416, 9311920, 20371771]
3. Asip inhibits Mc4r [CellTalkDB, Cellinker, EMBRACE, Fantom5, HPRD, Ramilowski2015, SIGNOR, connectomeDB2020, iTALK; PMID 9058374, 20371771]
4. A0A0G2K8R5 inhibits Mc4r [SIGNOR; PMID 19329486]
5. A6JLC6 inhibits Mc4r [SIGNOR; PMID 19329486]
6. Grk2 inhibits Mc4r [HPRD, PhosphoPoint, PhosphoSite, SIGNOR, iPTMnet, phosphoELM; PMID 12639913]
7. Npy (Pro-neuropeptide Y) acts on Mc4r [CellTalkDB, Cellinker, EMBRACE, Fantom5, HPRD, Ramilowski2015, iTALK; PMID 12015205]
8. Prkaca inhibits Mc4r [HPRD, PhosphoPoint, PhosphoSite, SIGNOR, iPTMnet, phosphoELM; PMID 12639913]
9. Signalling regulators without a cited paper, each acts on Mc4r: A6IWH5, Grk3, Grk4, Grk5, Grk6, Mknk2, Prkx [HPRD, PhosphoSite, phosphoELM]
10. Phosphorylation at Thr312 by Prkaca [SIGNOR; PMID 12639913]; Grk2 [SIGNOR; PMID 12639913]; Prkaca [HPRD, KEA, PhosphoSite, SIGNOR, phosphoELM; PMID 12639913]; Grk2 [HPRD, KEA, PhosphoSite, SIGNOR, phosphoELM; PMID 12639913]; Grk3 [HPRD, PhosphoSite, phosphoELM]; Grk4 [HPRD, PhosphoSite, phosphoELM]; Grk5 [HPRD, PhosphoSite, phosphoELM]; Grk6 [HPRD, PhosphoSite, phosphoELM]; A6IWH5 [HPRD, PhosphoSite, phosphoELM]; Mknk2 [HPRD, PhosphoSite, phosphoELM]; Prkx [HPRD, PhosphoSite, phosphoELM]